Protein homeostasis > proteolysis > metallopeptidase activities > FtsH endopeptidase activities > FtsH plastidial protease complexes > component FtsH1/2/5/6/8
Selaginella moellendorffii, MapMan bin assignment (PLAZA 5.0)

Identifier: 19.4.5.8.2.1
Parent bin: Protein homeostasis > proteolysis > metallopeptidase activities > FtsH endopeptidase activities > FtsH plastidial protease complexes

Genes assigned to this bin (3):
- SMO143G0330
- SMO164G0126
- SMO367G1037
